One subsystem of EMBL GEMs Neorickettsia risticii str Illinois, a genome-scale metabolic model of Neorickettsia risticii str Illinois: 3 reactions and 2 genes.
The model file names no subsystems; reactions are grouped by the subsystem or pathway that their identifiers have in BiGG, VMH, KEGG or MetaCyc, so a group may be only a fragment of its pathway.

1. Glutamine synthetase, EC 6.3.1.2
   ATP + L-Glutamate + Ammonium => ADP + L-Glutamine + H+ + Phosphate  (cytosol)
   Genes: WP_041351440.1

2. Glutamate Decarboxylase, EC 4.1.1.15
   L-Glutamate + H+ => 4-Aminobutanoate + CO2  (cytosol)

3. Glutamate dehydrogenase  NAD, EC 1.4.1.4
   L-Glutamate + H2O + NAD+ => 2-Oxoglutarate + H+ + NADH + Ammonium  (cytosol)
   Genes: WP_015816354.1

Subsystem: Glutamate metabolism